# Vitamin B6 metabolism - Pengzhenrongella sicca
KEGG pathway psic00750
Organism: Pengzhenrongella sicca (Prokaryotes > Bacteria > Actinomycetota > Pengzhenrongella)
Derived from the reference map by orthology, which does not show that the pathway is active here.
Class: Metabolism > Metabolism of cofactors and vitamins

Reactions:
* 2-Oxo-3-hydroxy-4-phosphobutanoate <=> O-Phospho-4-hydroxy-L-threonine. O-Phospho-4-hydroxy-L-threonine + 2-Oxoglutarate <=> 2-Oxo-3-hydroxy-4-phosphobutanoate + L-Glutamate (R05085, EC 2.6.1.52). Catalysed by phosphoserine aminotransferase: J4E96_16925.
* Pyridoxine phosphate => Pyridoxal phosphate. Pyridoxine phosphate + Oxygen <=> Hydrogen peroxide + Pyridoxal phosphate (R00278, EC 1.4.3.5). Catalysed by pyridoxamine 5'-phosphate oxidase: J4E96_15145.
* D-Ribose 5-phosphate + D-Glyceraldehyde 3-phosphate + L-Glutamine => Pyridoxal phosphate. D-Ribose 5-phosphate + D-Glyceraldehyde 3-phosphate + L-Glutamine <=> Pyridoxal phosphate + L-Glutamate + 3 H2O + Orthophosphate (R10089, EC 4.3.3.6). Catalysed by pyridoxal 5'-phosphate synthase pdxS subunit: pdxS (J4E96_11605); pyridoxal 5'-phosphate synthase pdxT subunit: pdxT (J4E96_11595).
* O-Phospho-4-hydroxy-L-threonine => 4-Hydroxy-L-threonine. O-Phospho-4-hydroxy-L-threonine + H2O <=> 4-Hydroxy-L-threonine + Orthophosphate (R05086, EC 4.2.3.1). Catalysed by threonine synthase: J4E96_15665.
* Pyridoxine <=> Pyridoxal. Pyridoxine + Oxygen <=> Pyridoxal + Hydrogen peroxide (R01711, EC 1.4.3.5). Catalysed by pyridoxamine 5'-phosphate oxidase: J4E96_15145.
* Pyridoxamine phosphate => Pyridoxal phosphate. Pyridoxamine phosphate + H2O + Oxygen <=> Pyridoxal phosphate + Ammonia + Hydrogen peroxide (R00277, EC 1.4.3.5). Catalysed by pyridoxamine 5'-phosphate oxidase: J4E96_15145.
* Pyridoxamine <=> Pyridoxal. Pyridoxamine + H2O + Oxygen <=> Pyridoxal + Ammonia + Hydrogen peroxide (R01710, EC 1.4.3.5). Catalysed by pyridoxamine 5'-phosphate oxidase: J4E96_15145.

Modules complete in this genome:
* Pyridoxal phosphate biosynthesis, R5P + glyceraldehyde-3P + glutamine => pyridoxal-P (M00916)
